One subsystem of Worm-GEM, a genome-scale metabolic model of Caenorhabditis elegans, version 2.1.0: 14 reactions and 15 genes.

- UDP-N-acetyl-D-galactosamine + Protein-Linked Serine Or Threonine Residue (O-Glycosylation Site) → H+ + Tn-antigen + UDP in the Golgi apparatus. Galnac Transferase, Golgi Apparatus (EC 2.4.1.41), encoded by gly-7 or gly-5 or gly-3 or gly-4 or gly-10 or gly-11. PMID 10767557, 12417297, 12507512, 12634319, 15147861, 9765313.
- Tn-antigen + UDP-N-acetylglucosamine → core 3 + H+ + UDP in the Golgi apparatus. UDP-GlcNAc:betaGal beta-1,3-N-acetylglucosaminyltransferase (Tn-antigen) (EC 2.4.1.147), encoded by bre-5.
- core 3 + UDP-N-acetylglucosamine → core 4 + H+ + UDP in the Golgi apparatus. core 3 to core 4 conversion (EC 2.4.1.148), encoded by gly-15 or gly-16 or gly-17 or gly-18 or gly-19 or bre-5.
- Tn-antigen + UDP-N-acetylglucosamine → G00031 + H+ + UDP in the Golgi apparatus. Tn-antigen to G00031 conversion (EC 2.4.1.102), encoded by gly-15 or gly-16 or gly-17 or gly-18 or gly-19.
- G00031 + UDP-galactose → G00032 + H+ + UDP in the Golgi apparatus. beta-1,4-galactosyltransferase (G00031) (EC 2.4.1.-), encoded by bre-4.
- Tn-antigen + UDP-galactose → H+ + T-antigen + UDP in the Golgi apparatus. N-acetylgalactosaminide beta-1,3-galactosyltransferase (Tn-antigen) (EC 2.4.1.122), encoded by C38H2.2 or C16D9.6.
- T-antigen + UDP-N-acetylglucosamine → core 2 + H+ + UDP in the Golgi apparatus. T-antigen to core 2 conversion (EC 2.4.1.102), encoded by gly-15 or gly-16 or gly-17 or gly-18 or gly-19.
- Tn-antigen + UDP-N-acetyl-D-galactosamine → core 5 + H+ + UDP in the Golgi apparatus. Tn-antigen to core 5 conversion, no gene assigned.
- Tn-antigen + UDP-N-acetylglucosamine → core 6 + H+ + UDP in the Golgi apparatus. glucosaminyl (N-acetyl) transferase (Tn-antigen) (EC 2.4.1.102), encoded by gly-15 or gly-16 or gly-17 or gly-18 or gly-19.
- core 6 + UDP-galactose → F1alpha + H+ + UDP in the Golgi apparatus. core 6 to F1alpha conversion, no gene assigned.
- Tn-antigen + UDP-N-acetyl-D-galactosamine → core 7 + H+ + UDP in the Golgi apparatus. Tn-antigen to core 7 conversion, no gene assigned.
- Tn-antigen + UDP-galactose → core 8 + H+ + UDP in the Golgi apparatus. Tn-antigen to core 8 conversion, no gene assigned.
- [protein] + serine → [protein]-L-serine + H2O in the cytosol. [protein] to [protein]-L-serine conversion, no gene assigned.
- [protein]-L-serine + UDP-N-acetyl-D-galactosamine → H+ + Tn-antigen + UDP in the Golgi apparatus. polypeptide N-acetylgalactosaminyltransferase ([protein]-L-serine) (EC 2.4.1.41), encoded by gly-4 or gly-7 or gly-5 or gly-3 or gly-10 or gly-11.

Subsystem: O-glycan metabolism